beta-Lactam resistance - Geobacillus thermocatenulatus
KEGG pathway gtm01501
Organism: Geobacillus thermocatenulatus (Prokaryotes > Bacteria > Bacilli > Geobacillus)
Projected from a reference pathway through KEGG orthologs, so not all of it need apply to this organism.
Class: Human Diseases > Drug resistance: antimicrobial

[Interactions and regulation (reference wiring, genes placed by orthology)]
- beta-Lactam antibiotics inhibits GT3921_08665 [mrcA], GT3921_05415 [pbp1b] and GT3921_12480 [abcA].
- beta-Lactam antibiotics indirectly activates GT3921_15360 [oppA] group (GT3921_15360 [oppA], GT3921_15355 [oppB], GT3921_15350 [oppC], GT3921_15345 [oppD], GT3921_15340 [oppF]).

[Genes]
- GT3921_15360: peptide ABC transporter substrate-binding protein [K15580]
- GT3921_15355: peptide ABC transporter permease [K15581]
- GT3921_15350: peptide ABC transporter permease [K15582]
- GT3921_15345: peptide ABC transporter ATP-binding protein [K15583]
- GT3921_15340: peptide ABC transporter ATP-binding protein [K10823]
- GT3921_12480: multidrug ABC transporter permease [K18104; EC 7.6.2.2]
- GT3921_08665: penicillin-binding protein [K05366; EC 2.4.99.28, 3.4.16.4]
- GT3921_05415: peptidoglycan glycosyltransferase [K03693]
